# Glycerolipid metabolism - Sander vitreus (walleye)
KEGG pathway svit00561
Organism: Sander vitreus (walleye) (Eukaryotes > Animals > Fishes > other Teleostei)
The steps and any description are KEGG's general ones. This genome's genes are matched to them by orthology.
Only part of this genome's gene assignments is listed here.
Class: Metabolism > Lipid metabolism

Triacylglycerol biosynthesis (module M00089, complete in this genome)
1. sn-Glycerol 3-phosphate => 1-Acyl-sn-glycerol 3-phosphate. sn-Glycerol 3-phosphate + Acyl-CoA <=> 1-Acyl-sn-glycerol 3-phosphate + CoA (R00851, EC 2.3.1.15). Catalysed by glycerol-3-phosphate O-acyltransferase 1/2: gpam (144535951).
2. 1-Acyl-sn-glycerol 3-phosphate => Phosphatidate. Phosphatidate + CoA <=> 1-Acyl-sn-glycerol 3-phosphate + Acyl-CoA (R02241, EC 2.3.1.51). Catalysed by lysocardiolipin and lysophospholipid acyltransferase: lclat1 (144535026); lysophosphatidic acid acyltransferase / lysophosphatidylinositol acyltransferase: agpat3 (144525092), agpat4 (144532909); lysophosphatidiate acyltransferase: agpat5 (144532357).
3. Phosphatidate => 1,2-Diacyl-sn-glycerol. Phosphatidate + H2O <=> 1,2-Diacyl-sn-glycerol + Orthophosphate (R02239, EC 3.1.3.4). Catalysed by phospholipid phosphatase: 144518380, plpp2b (144523490), plpp3 (144523788), 144526865, ppap2d (144529826), plpp1a (144531163), 144535360; phosphatidate phosphatase LPIN: lpin1a (144518748), lpin2 (144526574), 144533643, 144537527; diacylglycerol diphosphate phosphatase / phosphatidate phosphatase: plpp5 (144518424), plpp4 (144532561).
4. 1,2-Diacyl-sn-glycerol => Triacylglycerol. Triacylglycerol + CoA <=> 1,2-Diacyl-sn-glycerol + Acyl-CoA (R02251, EC 2.3.1.20). Catalysed by diacylglycerol O-acyltransferase 2: dgat2 (144527668).

Acylglycerol degradation (module M00098, complete in this genome)
1. Triacylglycerol => 1,2-Diacyl-sn-glycerol. Triacylglycerol + H2O <=> 1,2-Diacyl-sn-glycerol + Fatty acid (R02250, EC 3.1.1.3). Catalysed by bile salt-stimulated lipase: 144531344; patatin-like phospholipase domain-containing protein 2: pnpla2 (144522216); endothelial lipase: 144518474.
2. 1,2-Diacyl-sn-glycerol => 1-Acylglycerol. 1,2-Diacyl-sn-glycerol + H2O <=> 1-Acylglycerol + Fatty acid (R02687, EC 3.1.1.3). Catalysed by bile salt-stimulated lipase: 144531344; patatin-like phospholipase domain-containing protein 2: pnpla2; endothelial lipase: 144518474.
3. 1-Acylglycerol => Glycerol. 1-Acylglycerol + H2O <=> Glycerol + Fatty acid (R01351, EC 3.1.1.23). Catalysed by acylglycerol lipase: mgll (144520668); abhydrolase domain-containing protein 16A: abhd16a (144519438).

Further reactions
* Glycerol => sn-Glycerol 3-phosphate. ATP + Glycerol <=> ADP + sn-Glycerol 3-phosphate (R00847, EC 2.7.1.30). Catalysed by glycerol kinase: 144512756.
* 1-Acylglycerol => 1,2-Diacyl-sn-glycerol. Acyl-CoA + 1-Acylglycerol <=> CoA + 1,2-Diacyl-sn-glycerol (R03755, EC 2.3.1.22). Catalysed by 2-acylglycerol O-acyltransferase 2: mogat2 (144527833); DGAT1/2-independent enzyme synthesizing storage lipids: tmem68 (144527075).
* 1,2-Diacyl-sn-glycerol => Phosphatidate. ATP + 1,2-Diacyl-sn-glycerol <=> ADP + Phosphatidate (R02240, EC 2.7.1.107). Catalysed by diacylglycerol kinase (ATP): dgki (144512255), 144513987, dgkab (144516709), dgkb (144518910), dgkaa (144521239), dgkg (144525594), dgkh (144525648), dgke (144527649), 144534514.
* Digalactosyl-diacylglycerol => 1,2-Diacyl-3-beta-D-galactosyl-sn-glycerol. Digalactosyl-diacylglycerol + H2O <=> 1,2-Diacyl-3-beta-D-galactosyl-sn-glycerol + D-Galactose (R04470, EC 3.2.1.22). Catalysed by alpha-galactosidase: gla (144524179).
* 1-Acylglycerol => 1,2-Diacyl-sn-glycerol. 2,3-Dehydroacyl-CoA + 1-Acylglycerol <=> CoA + 1,2-Diacyl-sn-glycerol (R03756, EC 2.3.1.22). Catalysed by 2-acylglycerol O-acyltransferase 2: mogat2; DGAT1/2-independent enzyme synthesizing storage lipids: tmem68.
* Glycerone => Glycerone phosphate. ATP + Glycerone <=> ADP + Glycerone phosphate (R01011, EC 2.7.1.29). Catalysed by triose/dihydroxyacetone kinase / FAD-AMP lyase (cyclizing): tkfc (144534510).
* Glycerol <=> D-Glyceraldehyde. Glycerol + NAD+ <=> D-Glyceraldehyde + NADH + H+ (R01036, EC 1.1.1.21). Catalysed by aldehyde reductase: 144537735.
* D-Glyceraldehyde <=> D-Glycerate. D-Glyceraldehyde + NAD+ + H2O <=> D-Glycerate + NADH + H+ (R01752, EC 1.2.1.3). Catalysed by aldehyde dehydrogenase family 9 member A1: aldh9a1b (144526836), 144527061.
* Glycerol <=> D-Glyceraldehyde. Glycerol + NADP+ <=> D-Glyceraldehyde + NADPH + H+ (R01041, EC 1.1.1.2, 1.1.1.21). Catalysed by alcohol dehydrogenase (NADP+): akr1a1a (144517616), akr1a1b (144523709); aldehyde reductase: 144537735.

Modules complete in this genome
* Acylglycerol degradation (M00098)
* Triacylglycerol biosynthesis (M00089)
